L-tryptophan biosynthesis in Marinobacter salinus

Class: Amino-acid biosynthesis. Proteins placed by automatic annotation (unreviewed entries).

Sub-pathway: L-tryptophan from chorismate
Step 1 of 5: anthranilate synthase (EC 4.1.3.27). Genes: trpE (BKP64_17260, A0A1D9GQ64)
  chorismate + L-glutamine = anthranilate + pyruvate + L-glutamate + H(+) [RHEA:21732]
Step 2 of 5: anthranilate phosphoribosyltransferase (EC 2.4.2.18). Genes: trpD (BKP64_17250, A0A1D9GQT8)
  N-(5-phospho-beta-D-ribosyl)anthranilate + diphosphate = 5-phospho-alpha-D-ribose 1-diphosphate + anthranilate [RHEA:11768]
Step 3 of 5: phosphoribosylanthranilate isomerase (EC 5.3.1.24). Genes: trpF (BKP64_05000, A0A1D9GIW3)
  N-(5-phospho-beta-D-ribosyl)anthranilate = 1-(2-carboxyphenylamino)-1-deoxy-D-ribulose 5-phosphate [RHEA:21540]
Step 4 of 5: indole-3-glycerol-phosphate synthase (EC 4.1.1.48). Genes: trpC (BKP64_17245, A0A1D9GQA5)
  1-(2-carboxyphenylamino)-1-deoxy-D-ribulose 5-phosphate + H(+) = (1S,2R)-1-C-(indol-3-yl)glycerol 3-phosphate + CO2 + H2O [RHEA:23476]
Step 5 of 5: tryptophan synthase (EC 4.2.1.20). Genes: trpB (BKP64_00170, A0A1D9GGQ5), trpA (BKP64_05010, A0A1D9GIZ4), trpB (BKP64_05005, A0A1D9GRI4)
  (1S,2R)-1-C-(indol-3-yl)glycerol 3-phosphate + L-serine = D-glyceraldehyde 3-phosphate + L-tryptophan + H2O [RHEA:10532]
